Hexose metabolism in Flavobacterium faecale

Class: Carbohydrate metabolism. Proteins placed by automatic annotation (unreviewed entries).

Member: aldose 1-epimerase (EC 5.1.3.3). Genes: FFWV33_14755 (A0A2S1LGN7)
  alpha-D-glucose = beta-D-glucose [RHEA:10264]
